A KEGG organism pathway
Organism: Vreelandella olivaria (Prokaryotes > Bacteria > other Gammaproteobacteria > Vreelandella)
Genes are placed on KEGG's reference pathway by orthology. The organism may not use every step.

[Reaction sequence 1]
Step 1: L-Glutamate => N-Acetyl-L-glutamate. Acetyl-CoA + L-Glutamate <=> CoA + N-Acetyl-L-glutamate (R00259, EC 2.3.1.1). Catalysed by glutamate N-acetyltransferase / amino-acid N-acetyltransferase: argJ (HORIV_26780); amino-acid N-acetyltransferase: HORIV_11510; N-acetylglutamate synthase: HORIV_47190.
Step 2: N-Acetyl-L-glutamate => N-Acetyl-L-glutamate 5-phosphate. ATP + N-Acetyl-L-glutamate <=> ADP + N-Acetyl-L-glutamate 5-phosphate (R02649, EC 2.7.2.8). Catalysed by acetylglutamate kinase: argB (HORIV_06750).
Step 3: N-Acetyl-L-glutamate 5-phosphate => N-Acetyl-L-glutamate 5-semialdehyde. N-Acetyl-L-glutamate 5-semialdehyde + Orthophosphate + NADP+ <=> N-Acetyl-L-glutamate 5-phosphate + NADPH + H+ (R03443, EC 1.2.1.38). Catalysed by N-acetyl-gamma-glutamyl-phosphate reductase: argC (HORIV_73520).
Step 4: N-Acetyl-L-glutamate 5-semialdehyde => N-Acetylornithine. N-Acetylornithine + 2-Oxoglutarate <=> N-Acetyl-L-glutamate 5-semialdehyde + L-Glutamate (R02283, EC 2.6.1.11). Catalysed by acetylornithine/N-succinyldiaminopimelate aminotransferase: argD (HORIV_49550).
Step 5: N-Acetylornithine => L-Ornithine. N-Acetylornithine + H2O <=> Acetate + L-Ornithine (R00669, EC 3.5.1.16). Catalysed by acetylornithine deacetylase: HORIV_03500, HORIV_69490. Alternatively: N-Acetylornithine + L-Glutamate <=> L-Ornithine + N-Acetyl-L-glutamate (R02282, EC 2.3.1.35). Catalysed by glutamate N-acetyltransferase / amino-acid N-acetyltransferase: argJ.

[Reaction sequence 2 (genes listed for only part of it)]
Step 1: Ammonia => L-Glutamine. ATP + L-Glutamate + Ammonia <=> ADP + Orthophosphate + L-Glutamine (R00253, EC 6.3.1.2). Catalysed by glutamine synthetase: glnA (HORIV_03180), HORIV_63080.
Step 2: L-Glutamine => Carbamoyl phosphate. 2 ATP + L-Glutamine + HCO3- + H2O <=> 2 ADP + Orthophosphate + L-Glutamate + Carbamoyl phosphate (R00575, EC 6.3.5.5). Catalysed by carbamoyl-phosphate synthase large subunit: carB (HORIV_04610); carbamoyl-phosphate synthase small subunit: carA (HORIV_04600).
Step 3: Carbamoyl phosphate => L-Citrulline. Carbamoyl phosphate + L-Ornithine <=> Orthophosphate + L-Citrulline (R01398, EC 2.1.3.3). Catalysed by ornithine carbamoyltransferase: HORIV_43850.
Step 4: L-Citrulline => N-(L-Arginino)succinate. Reaction R01954. No gene is listed for this step.
Step 5: N-(L-Arginino)succinate => L-Arginine. Reaction R01086. No gene is listed for this step.
Step 6: L-Arginine => CO2 + Ammonia. Reaction R13308. No gene is listed for this step.

[Further reactions]
* N-Acetyl-L-citrulline => L-Citrulline. N-Acetyl-L-citrulline + H2O <=> Acetate + L-Citrulline (R09107, EC 3.5.1.16). Catalysed by acetylornithine deacetylase: HORIV_03500, HORIV_69490.
* L-Glutamate <=> Ammonia. L-Glutamate + NAD+ + H2O <=> 2-Oxoglutarate + Ammonia + NADH + H+ (R00243, EC 1.4.1.2). Catalysed by glutamate dehydrogenase: HORIV_19870.
* L-Glutamate <=> Ammonia. L-Glutamate + NADP+ + H2O <=> 2-Oxoglutarate + Ammonia + NADPH + H+ (R00248, EC 1.4.1.4). Catalysed by glutamate dehydrogenase (NADP+): HORIV_66750.
* L-Glutamine => Ammonia. L-Glutamine + H2O <=> L-Glutamate + Ammonia (R00256, EC 3.5.1.2, 6.3.5.5). Catalysed by glutaminase: glsA (HORIV_39940); carbamoyl-phosphate synthase large subunit: carB; carbamoyl-phosphate synthase small subunit: carA.
* Urea-1-carboxylate => CO2. Urea-1-carboxylate + H2O <=> 2 CO2 + 2 Ammonia (R00005, EC 3.5.1.54). Catalysed by allophanate hydrolase: HORIV_24880.
* Urea => Ammonia + HCO3-. Urea + 2 H2O <=> HCO3- + 2 Ammonia (R13420, EC 3.5.1.5). Catalysed by urease subunit alpha: ureC (HORIV_67920); urease subunit beta: ureB (HORIV_67930); urease subunit gamma: ureA (HORIV_67940).

Name of this pathway: Arginine biosynthesis - Vreelandella olivaria
KEGG pathway hol00220
Class: Metabolism > Amino acid metabolism

[Modules complete in this genome]
* Ornithine biosynthesis, glutamate => ornithine (M00028)
